MapMan bin: Protein homeostasis > proteolysis > serine-type peptidase activities > S10-class serine carboxypeptidase (SCPL)
Species: Triticum dicoccoides
Database: MapMan bin assignment (PLAZA 5.0)
Identifier: 19.4.2.2
Parent bin: Protein homeostasis > proteolysis > serine-type peptidase activities

Genes assigned to this bin (139):
- TRIDC1AG049210
- TRIDC2AG045870
- TRIDC7BG028670
- TRIDC5AG037900
- TRIDC5AG038400
- LOC119316573 (serine carboxypeptidase-like 45)
- TRIDC3BG057070
- LOC119293793 (serine carboxypeptidase-like 50)
- TRIDC5BG005410
- TRIDC2AG059470
- LOC119293866 (serine carboxypeptidase 1-like)
- LOC119279432 (serine carboxypeptidase 1-like)
- TRIDC4AG001430
- TRIDC5BG040490
- LOC119294947 (serine carboxypeptidase-like 7)
- TRIDC5AG038380
- TRIDC4AG039720
- TRIDC3AG063160
- TRIDC7AG071100
- LOC119325245 (protein SUPPRESSOR OF K(+) TRANSPORT GROWTH DEFECT 1-like)
- TRIDC2AG039490
- TRIDC3BG070860
- LOC119319491 (serine carboxypeptidase 3)
- TRIDC1BG015090
- LOC119309673 (serine carboxypeptidase 1-like)
- LOC119295357 (serine carboxypeptidase-like 42)
- TRIDC3BG048430
- TRIDC5AG045840
- LOC119291999 (serine carboxypeptidase-like 1)
- TRIDC1BG065930
- TRIDC3AG016760
- LOC119286354 (serine carboxypeptidase-like 42)
- TRIDC2AG007650
- TRIDC2AG059550
- TRIDC6BG031700
- TRIDC7AG000450
- TRIDC2BG057190
- LOC119269284 (serine carboxypeptidase-like 18)
- LOC119318295 (serine carboxypeptidase 24-like)
- LOC119312839 (serine carboxypeptidase-like 50)
- TRIDC4BG014070
- TRIDC3AG023030
- TRIDC7AG018380
- TRIDC7AG014350
- TRIDC4BG045880
- TRIDC5AG038440
- TRIDC4BG045870
- TRIDC1AG012270
- TRIDC4BG062170
- TRIDC7BG065730
- TRIDC2AG059540
- TRIDC3AG023040
- TRIDC4AG006090
- LOC119281179 (serine carboxypeptidase-like 34)
- TRIDC3BG016200
- TRIDC6BG062250
- LOC119267148 (serine carboxypeptidase-like 17)
- LOC119286778 (serine carboxypeptidase-like 7)
- TRIDC7AG055920
- TRIDC5AG019540
- TRIDC2BG062780
- TRIDC1AG030600
- LOC119295663 (serine carboxypeptidase 1-like)
- TRIDC1BG055900
- LOC119323461 (serine carboxypeptidase 3)
- TRIDC7AG018530
- LOC119350954 (serine carboxypeptidase-like 50)
- LOC119286144 (serine carboxypeptidase 1-like)
- LOC119311184 (serine carboxypeptidase-like 2)
- LOC119280908 (serine carboxypeptidase-like 3)
- TRIDC2BG042500
- LOC119293400 (serine carboxypeptidase-like 19)
- LOC119340916 (serine carboxypeptidase-like 7)
- TRIDC1AG030630
- LOC119297444 (serine carboxypeptidase 1-like)
- LOC119268987 (serine carboxypeptidase-like 2)
- TRIDC1BG030730
- LOC119294945 (serine carboxypeptidase-like 13)
- TRIDC2BG005380
- TRIDC5AG019530
- TRIDC3BG021610
- LOC119288601 (serine carboxypeptidase 1-like)
- TRIDC7AG037280
- LOC119267797 (serine carboxypeptidase-like 26)
- LOC119305674 (serine carboxypeptidase 1-like)
- TRIDC4AG039740
- LOC119323399 (serine carboxypeptidase-like 34)
- TRIDC1BG062870
- TRIDC2BG062800
- TRIDC7BG005730
- TRIDC7AG067170
- TRIDC4BG002340
- LOC119353506 (serine carboxypeptidase II-3-like)
- LOC119317212 (serine carboxypeptidase-like 34)
- TRIDC4BG050240
- LOC119362675 (serine carboxypeptidase II-3)
- LOC119305676 (serine carboxypeptidase 1-like)
- TRIDC4BG009330
- LOC119355001 (serine carboxypeptidase-like 45)
- TRIDC6BG013250
- TRIDC2AG004970
- LOC119293783 (serine carboxypeptidase-like 50)
- LOC119348821 (serine carboxypeptidase-like 50)
- TRIDC4AG035940
- TRIDC3BG026960
- TRIDC5AG038390
- TRIDC5AG038360
- TRIDC1BG071140
- TRIDC2AG054450
- TRIDC3BG053650
- LOC119365896 (serine carboxypeptidase-like)
- LOC119364133 (serine carboxypeptidase-like 45)
- TRIDC5BG040480
- TRIDC1BG036100
- TRIDC1BG071410
- LOC119356681 (serine carboxypeptidase-like)
- LOC119310816 (serine carboxypeptidase-like 9)
- LOC119297435 (serine carboxypeptidase 1-like)
- LOC119302501 (serine carboxypeptidase-like 2)
- TRIDC6BG016630
- TRIDC3BG027000
- TRIDC1BG029780
- TRIDC1BG002960
- TRIDC7AG018390
- TRIDC2BG062790
- LOC119315600 (serine carboxypeptidase-like 51)
- TRIDC1AG025630
- TRIDC5AG038370
- LOC119304092 (putative serine carboxypeptidase-like 52)
- TRIDC6BG062320
- LOC119305675 (serine carboxypeptidase 1-like)
- LOC119269484 (serine carboxypeptidase-like 27)
- TRIDC7BG008000
- LOC119291998 (serine carboxypeptidase-like 10)
- LOC119272050 (serine carboxypeptidase 1-like)
- TRIDC4BG002330
- TRIDC7BG048230
- TRIDC5BG049670
- TRIDC1BG036080
